Gluconeogenesis in Haloarcula pellucida

Class: Carbohydrate biosynthesis. Proteins placed by automatic annotation (unreviewed entries).

Member: pyruvate, water dikinase (EC 2.7.9.2). Genes: GCM10009030_00920 (A0A830GGF5), GCM10009030_20620 (A0A830GM80)
  pyruvate + ATP + H2O = phosphoenolpyruvate + AMP + phosphate + 2 H(+) [RHEA:11364]
Member: glucose-6-phosphate isomerase (EC 5.3.1.9). Genes: pgi (GCM10009030_15270, A0A830GIR2)
  alpha-D-glucose 6-phosphate = beta-D-fructose 6-phosphate [RHEA:11816]
Member: triose-phosphate isomerase (EC 5.3.1.1). Genes: tpiA (GCM10009030_10450, A0A830GHX3)
  D-glyceraldehyde 3-phosphate = dihydroxyacetone phosphate [RHEA:18585]
Other members. Genes: GCM10009030_35250 (A0A830GQ01)
